Protein biosynthesis > translation elongation > eEF2 mRNA-translocation factor activity > regulatory eEF2 diphthamide-modification > diphthamide synthetase (DPH6)
Triticum aestivum, MapMan bin assignment (PLAZA 5.0)

Identifier: 17.5.2.2.6
Parent bin: Protein biosynthesis > translation elongation > eEF2 mRNA-translocation factor activity > regulatory eEF2 diphthamide-modification

Genes assigned to this bin (3):
- LOC123146059 (diphthine--ammonia ligase)
- LOC123139472 (diphthine--ammonia ligase)
- LOC123128904 (diphthine--ammonia ligase)
